Protein biosynthesis > organelle machinery > translation elongation > elongation factor (EF-Tu)
Glycine max, MapMan bin assignment (PLAZA 5.0)

Identifier: 17.7.4.1
Parent bin: Protein biosynthesis > organelle machinery > translation elongation

Genes assigned to this bin (10):
- LOC100776891 (elongation factor Tu, mitochondrial-like)
- Glyma.17G124451
- TUFA (elongation factor Tu, chloroplastic)
- Glyma.17G124500
- TUFB1 (elongation factor Tu)
- Glyma.15G102252
- LOC100791600 (elongation factor Tu, mitochondrial-like)
- LOC100805960 (elongation factor Tu, chloroplastic-like)
- LOC102667962 (elongation factor Tu, mitochondrial)
- LOC102662879 (elongation factor Tu, mitochondrial)
